Organism: Acrocarpospora pleiomorpha. Proteins placed by automatic annotation (unreviewed entries).

Sub-pathway: L-glutamate 5-semialdehyde from L-glutamate
Step 1 of 2: glutamate 5-kinase (EC 2.7.2.11). Genes: proB (Aple_055350, A0A5M3XMP1)
  L-glutamate + ATP = L-glutamyl 5-phosphate + ADP [RHEA:14877]
Step 2 of 2: glutamate-5-semialdehyde dehydrogenase (EC 1.2.1.41). Genes: proA (Aple_055340, A0A5M3XPH7)
  L-glutamate 5-semialdehyde + phosphate + NADP(+) = L-glutamyl 5-phosphate + NADPH + H(+) [RHEA:19541]

Sub-pathway: L-proline from L-glutamate 5-semialdehyde
Step 1 of 1: pyrroline-5-carboxylate reductase (EC 1.5.1.2). Genes: proC (Aple_085230, A0A5M3XWR0)
  L-proline + NADP(+) = (S)-1-pyrroline-5-carboxylate + NADPH + 2 H(+) [RHEA:14109]
  L-proline + NAD(+) = (S)-1-pyrroline-5-carboxylate + NADH + 2 H(+) [RHEA:14105]

Not placed at a step:
Other members. Genes: rocD (Aple_061880, A0A5M3XTI9)

Pathway: L-proline biosynthesis (amino-acid biosynthesis) in Acrocarpospora pleiomorpha.
